Organism: Beta vulgaris subsp. vulgaris
Source: MapMan bin assignment (MapMan store resource 534)

Genes assigned to this bin (2):
- bv2_037590_perr
- bv2_045540_irrp

MapMan bin: Protein modification > lipidation > Cys-linked prenylation > type-I protein prenyltransferase heterodimer > subunit beta
Identifier: 18.3.2.1.2
Parent bin: Protein modification > lipidation > Cys-linked prenylation > type-I protein prenyltransferase heterodimer
